# Solute transport > primary active transport > P-type ATPase superfamily > P4 family > phospholipid flippase complex > P4-type ATPase component ALA

Organism: Oryza sativa ssp. indica
Source: MapMan bin assignment (PLAZA 5.0)

Genes assigned to this bin (12):
OsR498G0100658600.01, OsR498G0305859800.01, OsR498G0305860200.01, OsR498G0305893500.01, OsR498G0408239000.01, OsR498G0509556900.01, OsR498G0510541400.01, OsR498G0612358500.01, OsR498G0612791100.01, OsR498G0815961500.01, OsR498G1018708400.01, OsR498G1120055700.01

Identifier: 24.1.2.4.1.1
Parent bin: Solute transport > primary active transport > P-type ATPase superfamily > P4 family > phospholipid flippase complex
